Lipoic acid metabolism - Leadbetterella byssophila
KEGG pathway lby00785
Organism: Leadbetterella byssophila (Prokaryotes > Bacteria > Bacteroidota > Leadbetterella)
Genes are placed on KEGG's reference pathway by orthology. The organism may not use every step.
Class: Metabolism > Metabolism of cofactors and vitamins

Pyruvate oxidation, pyruvate => acetyl-CoA (module M00307, complete in this genome):
1) Pyruvate + Thiamin diphosphate => 2-(alpha-Hydroxyethyl)thiamine diphosphate. Pyruvate + Thiamin diphosphate <=> 2-(alpha-Hydroxyethyl)thiamine diphosphate + CO2 (R00014, EC 1.2.4.1). Catalysed by pyruvate dehydrogenase E1 component subunit alpha: Lbys_2059; pyruvate dehydrogenase E1 component subunit beta: Lbys_1402.
2) 2-(alpha-Hydroxyethyl)thiamine diphosphate + Enzyme N6-(lipoyl)lysine <=> [Dihydrolipoyllysine-residue acetyltransferase] S-acetyldihydrolipoyllysine + Thiamin diphosphate (R03270, EC 1.2.4.1). Catalysed by pyruvate dehydrogenase E1 component subunit alpha: Lbys_2059; pyruvate dehydrogenase E1 component subunit beta: Lbys_1402.
3) [Dihydrolipoyllysine-residue acetyltransferase] S-acetyldihydrolipoyllysine => Acetyl-CoA + Enzyme N6-(dihydrolipoyl)lysine. Acetyl-CoA + Enzyme N6-(dihydrolipoyl)lysine <=> CoA + [Dihydrolipoyllysine-residue acetyltransferase] S-acetyldihydrolipoyllysine (R02569, EC 2.3.1.12). Catalysed by pyruvate dehydrogenase E2 component (dihydrolipoyllysine-residue acetyltransferase): Lbys_1333.
Alternative to steps 1-3: Pyruvate => Acetyl-CoA. Pyruvate + CoA + NAD+ <=> Acetyl-CoA + CO2 + NADH + H+ (R00209, EC 1.2.1.104). Catalysed by pyruvate dehydrogenase E1 component subunit alpha: Lbys_2059; pyruvate dehydrogenase E1 component subunit beta: Lbys_1402; dihydrolipoyl dehydrogenase: Lbys_2718, Lbys_3490; pyruvate dehydrogenase E2 component (dihydrolipoyllysine-residue acetyltransferase): Lbys_1333.
4) Enzyme N6-(dihydrolipoyl)lysine <=> Enzyme N6-(lipoyl)lysine. Enzyme N6-(dihydrolipoyl)lysine + NAD+ <=> Enzyme N6-(lipoyl)lysine + NADH + H+ (R07618, EC 1.8.1.4). Catalysed by dihydrolipoyl dehydrogenase: Lbys_2718, Lbys_3490.

Lipoic acid biosynthesis, plants and bacteria, octanoyl-ACP => dihydrolipoyl-E2/H (module M00881, complete in this genome):
1) Octanoyl-[acp] => [Lipoyl-carrier protein E2]-N6-octanoyl-L-lysine. Octanoyl-[acp] + Lipoyl-carrier protein E2 <=> [Lipoyl-carrier protein E2]-N6-octanoyl-L-lysine + Acyl-carrier protein (R12427, EC 2.3.1.181). Catalysed by lipoyl(octanoyl) transferase: Lbys_3079.
2) [Lipoyl-carrier protein E2]-N6-octanoyl-L-lysine => Enzyme N6-(dihydrolipoyl)lysine. [Lipoyl-carrier protein E2]-N6-octanoyl-L-lysine + [Fe-S] cluster scaffold protein carrying a [4Fe-4S]2+ cluster + 2 S-Adenosyl-L-methionine + 2 Reduced [2Fe-2S] ferredoxin + 8 H+ <=> Enzyme N6-(dihydrolipoyl)lysine + [Fe-S] cluster scaffold protein + 2 Hydrogen sulfide + 4 Fe2+ + 2 L-Methionine + 2 5'-Deoxyadenosine + 2 Oxidized [2Fe-2S] ferredoxin (R12423, EC 2.8.1.8). Catalysed by lipoyl synthase: Lbys_1572.
3) From the substrate of step 1: Octanoyl-[acp] => [Glycine cleavage system H]-N6-octanoyl-L-lysine. Octanoyl-[acp] + Glycine cleavage system H <=> [Glycine cleavage system H]-N6-octanoyl-L-lysine + Acyl-carrier protein (R12428, EC 2.3.1.181). Catalysed by lipoyl(octanoyl) transferase: Lbys_3079.
4) [Glycine cleavage system H]-N6-octanoyl-L-lysine => Dihydrolipoylprotein. [Glycine cleavage system H]-N6-octanoyl-L-lysine + [Fe-S] cluster scaffold protein carrying a [4Fe-4S]2+ cluster + 2 S-Adenosyl-L-methionine + 2 Reduced [2Fe-2S] ferredoxin + 8 H+ <=> Dihydrolipoylprotein + [Fe-S] cluster scaffold protein + 2 Hydrogen sulfide + 4 Fe2+ + 2 L-Methionine + 2 5'-Deoxyadenosine + 2 Oxidized [2Fe-2S] ferredoxin (R12424, EC 2.8.1.8). Catalysed by lipoyl synthase: Lbys_1572.

Glycine cleavage system (module M00621, complete in this genome):
1) Glycine + Lipoylprotein <=> [Protein]-S8-aminomethyldihydrolipoyllysine + CO2 (R03425, EC 1.4.4.2). Catalysed by glycine cleavage system P protein (glycine dehydrogenase): Lbys_3209.
2) [Protein]-S8-aminomethyldihydrolipoyllysine + Tetrahydrofolate <=> Dihydrolipoylprotein + 5,10-Methylenetetrahydrofolate + Ammonia (R04125, EC 2.1.2.10). Catalysed by glycine cleavage system T protein (aminomethyltransferase): Lbys_2552.
3) Dihydrolipoylprotein <=> Lipoylprotein. Dihydrolipoylprotein + NAD+ <=> Lipoylprotein + NADH + H+ (R03815, EC 1.8.1.4). Catalysed by dihydrolipoyl dehydrogenase: Lbys_2718, Lbys_3490.
4) From the substrate of step 2: Glycine + Tetrahydrofolate => Ammonia + 5,10-Methylenetetrahydrofolate. Glycine + Tetrahydrofolate + NAD+ <=> 5,10-Methylenetetrahydrofolate + Ammonia + CO2 + NADH + H+ (R01221, EC 1.4.1.27). Catalysed by glycine cleavage system P protein (glycine dehydrogenase): Lbys_3209; dihydrolipoyl dehydrogenase: Lbys_2718, Lbys_3490; glycine cleavage system T protein (aminomethyltransferase): Lbys_2552; glycine cleavage system H protein: Lbys_0445.

Further reactions:
2-Oxoglutarate + Thiamin diphosphate => 3-Carboxy-1-hydroxypropyl-ThPP. 2-Oxoglutarate + Thiamin diphosphate <=> 3-Carboxy-1-hydroxypropyl-ThPP + CO2 (R00621, EC 1.2.4.2). Catalysed by 2-oxoglutarate dehydrogenase E1 component: Lbys_3488.
3-Carboxy-1-hydroxypropyl-ThPP + Enzyme N6-(lipoyl)lysine <=> [Dihydrolipoyllysine-residue succinyltransferase] S-succinyldihydrolipoyllysine + Thiamin diphosphate (R03316, EC 1.2.4.2). Catalysed by 2-oxoglutarate dehydrogenase E1 component: Lbys_3488.
[Dihydrolipoyllysine-residue succinyltransferase] S-glutaryldihydrolipoyllysine => Enzyme N6-(dihydrolipoyl)lysine + Glutaryl-CoA. Glutaryl-CoA + Enzyme N6-(dihydrolipoyl)lysine <=> CoA + [Dihydrolipoyllysine-residue succinyltransferase] S-glutaryldihydrolipoyllysine (R02571, EC 2.3.1.61). Catalysed by 2-oxoglutarate dehydrogenase E2 component (dihydrolipoamide succinyltransferase): Lbys_3489, Lbys_3580.
[Dihydrolipoyllysine-residue succinyltransferase] S-succinyldihydrolipoyllysine => Succinyl-CoA + Enzyme N6-(dihydrolipoyl)lysine. Succinyl-CoA + Enzyme N6-(dihydrolipoyl)lysine <=> CoA + [Dihydrolipoyllysine-residue succinyltransferase] S-succinyldihydrolipoyllysine (R02570, EC 2.3.1.61). Catalysed by 2-oxoglutarate dehydrogenase E2 component (dihydrolipoamide succinyltransferase): Lbys_3489, Lbys_3580.
(R)-Lipoate => Lipoyl-AMP. ATP + (R)-Lipoate <=> Diphosphate + Lipoyl-AMP (R07770, EC 6.3.1.20). Catalysed by lipoate---protein ligase: Lbys_0862.
Octanoic acid => [Lipoyl-carrier protein E2]-N6-octanoyl-L-lysine. ATP + Octanoic acid + Lipoyl-carrier protein E2 <=> [Lipoyl-carrier protein E2]-N6-octanoyl-L-lysine + AMP + Diphosphate (R12429, EC 6.3.1.20). Catalysed by lipoate---protein ligase: Lbys_0862.
(R)-Lipoate => Lipoylprotein. ATP + (R)-Lipoate + Glycine cleavage system H <=> Lipoylprotein + AMP + Diphosphate (R12433, EC 6.3.1.20). Catalysed by lipoate---protein ligase: Lbys_0862.
Dihydrolipoate => Dihydrolipoyl-AMP. ATP + Dihydrolipoate <=> Dihydrolipoyl-AMP + Diphosphate (R12434). Catalysed by lipoate---protein ligase: Lbys_0862.
(R)-Lipoate => Enzyme N6-(lipoyl)lysine. ATP + (R)-Lipoate + Lipoyl-carrier protein E2 <=> Enzyme N6-(lipoyl)lysine + AMP + Diphosphate (R12449, EC 6.3.1.20). Catalysed by lipoate---protein ligase: Lbys_0862.

Modules complete in this genome:
Glycine cleavage system (M00621)
Pyruvate oxidation, pyruvate => acetyl-CoA (M00307)
Lipoic acid biosynthesis, plants and bacteria, octanoyl-ACP => dihydrolipoyl-E2/H (M00881)
